Protein biosynthesis > translation initiation > eIF2A-eIF5B initiator tRNA carrier complex > Met-tRNA positioning component eIF5B
Lactuca sativa, MapMan bin assignment (PLAZA 5.0)

Identifier: 17.4.3.2
Parent bin: Protein biosynthesis > translation initiation > eIF2A-eIF5B initiator tRNA carrier complex

Genes assigned to this bin (1):
- Lsat_1_v5_gn_1_6540
